Pectin degradation in Cohaesibacter marisflavi

Class: Glycan metabolism. Proteins placed by automatic annotation (unreviewed entries).

Sub-pathway: 2-dehydro-3-deoxy-D-gluconate from pectin
Step 1 of 5: pectinesterase (EC 3.1.1.11). Genes: SAMN04488056_10679 (A0A1I5H7V7)
  [(1->4)-alpha-D-galacturonosyl methyl ester](n) + n H2O = [(1->4)-alpha-D-galacturonosyl](n) + n methanol + n H(+) [RHEA:22380]
Step 4 of 5: 5-dehydro-4-deoxy-D-glucuronate isomerase (EC 5.3.1.17). Genes: kduI (SAMN04488056_1065, A0A1I5H3A9), kduI (SAMN04488056_107199, A0A1I5HXL4), kduI (SAMN04488056_12410, A0A1I5MY24)
  5-dehydro-4-deoxy-D-glucuronate = 3-deoxy-D-glycero-2,5-hexodiulosonate [RHEA:23896]
